Organism: Physcomitrium patens
Source: MapMan bin assignment (PLAZA 5.0)

Dihydroxyacetone phosphate reductase (2):
- LOC112277680 (glycerol-3-phosphate dehydrogenase [NAD(+)] 2, chloroplastic)
- LOC112292879 (glycerol-3-phosphate dehydrogenase [NAD(+)] 2, chloroplastic)

Glycerol-3-phosphate acyltransferase (1):
LOC112285002

Lysophosphatidate acyltransferase (1):
LOC112278702

MapMan bin: Lipid metabolism > glycerolipid biosynthesis > phosphatidate > plastidial phosphatidate biosynthesis
Identifier: 5.2.1.1
Parent bin: Lipid metabolism > glycerolipid biosynthesis > phosphatidate
Child terms with annotated genes: Lipid metabolism > glycerolipid biosynthesis > phosphatidate > plastidial phosphatidate biosynthesis > dihydroxyacetone phosphate reductase (SFD1) (2); Lipid metabolism > glycerolipid biosynthesis > phosphatidate > plastidial phosphatidate biosynthesis > glycerol-3-phosphate acyltransferase (ATS1) (1); Lipid metabolism > glycerolipid biosynthesis > phosphatidate > plastidial phosphatidate biosynthesis > lysophosphatidate acyltransferase (ATS2) (1)
